# Redox homeostasis > tocopherol biosynthesis > 4-hydroxyphenylpyruvate dioxygenase (HPPD)

Organism: Triticum dicoccoides
Source: MapMan bin assignment (PLAZA 5.0)

Genes assigned to this bin (2):
- LOC119322087 (4-hydroxyphenylpyruvate dioxygenase-like)
- TRIDC6AG019310

Identifier: 10.6.2
Parent bin: Redox homeostasis > tocopherol biosynthesis
